One subsystem of EMBL GEMs Asticcacaulis taihuensis CGMCC 1 3431, a genome-scale metabolic model of Asticcacaulis taihuensis CGMCC 1 3431: 124 reactions and 107 genes.
The model file names no subsystems; reactions are grouped by the subsystem or pathway that their identifiers have in BiGG, VMH, KEGG or MetaCyc, so a group may be only a fragment of its pathway.

1. 4-amino-4-deoxychorismate synthase, EC 2.6.1.85
   Chorismate + L-Glutamine => 4-amino-4-deoxychorismate + L-Glutamate  (cytosol)
   Genes: WP_090643233.1 and WP_090649124.1

2. 4-aminobenzoate synthase, EC 4.1.3.38
   4-amino-4-deoxychorismate => 4-Aminobenzoate + H+ + Pyruvate  (cytosol)
   Genes: WP_090642841.1

3. Dihydropteroate synthase, EC 2.5.1.15
   4-Aminobenzoate + 6-hydroxymethyl-dihydropterin pyrophosphate => Dihydropteroate + Diphosphate  (cytosol)
   Genes: WP_090646182.1

4. Dihydrofolate synthase, EC 6.3.2.17
   ATP + Dihydropteroate + L-Glutamate => ADP + 7,8-Dihydrofolate + H+ + Phosphate  (cytosol)
   Genes: WP_090646182.1 or WP_090646892.1

5. Dihydrofolate reductase, EC 1.5.1.3
   7,8-Dihydrofolate + H+ + NADPH <=> NADP+ + 5,6,7,8-Tetrahydrofolate  (cytosol)
   Genes: WP_090646208.1

6. Gamma-glutamylcysteine synthetase, EC 6.3.2.2
   ATP + L-Cysteine + L-Glutamate => ADP + Gamma-L-Glutamyl-L-cysteine + H+ + Phosphate  (cytosol)

7. Glutathione synthetase, EC 6.3.2.3
   ATP + Gamma-L-Glutamyl-L-cysteine + Glycine => ADP + Reduced glutathione + H+ + Phosphate  (cytosol)
   Genes: WP_090649802.1

8. Formaldehyde glutathione ligase (spontaneous), EC 4.4.1.22
   Formaldehyde + Reduced glutathione <=> Hydroxymethylglutathione  (cytosol)
   Genes: none (spontaneous)

9. Formaldehyde dehydrogenase, EC 1.1.1, 1.1.1.284
   Hydroxymethylglutathione + NAD+ <=> S-Formylglutathione + H+ + NADH  (cytosol)
   Genes: WP_090647895.1

10. S-Formylglutathione hydralase, EC 3.1.2.12
   S-Formylglutathione + H2O => Formate + Reduced glutathione + H+  (cytosol)
   Genes: WP_090647897.1

11. Glutathione oxidoreductase, EC 1.8.1.7
   Oxidized glutathione + H+ + NADPH <=> 2 Reduced glutathione + NADP+  (cytosol)
   Genes: WP_090644165.1

12. Glutamyl-tRNA synthetase, EC 6.1.1.24
   ATP + L-Glutamate + TRNA (Glu) => AMP + L-Glutamyl-tRNA(Glu) + Diphosphate  (cytosol)
   Genes: WP_090643245.1 or WP_090643933.1 or WP_090648388.1

13. Glutamyl-tRNA reductase, EC 1.2.1.70
   L-Glutamyl-tRNA(Glu) + H+ + NADPH => L-Glutamate 1-semialdehyde + NADP+ + TRNA (Glu)  (cytosol)

14. Glutamate-1-semialdehyde aminotransferase, EC 5.4.3.8
   L-Glutamate 1-semialdehyde <=> 5-Amino-4-oxopentanoate  (cytosol)
   Genes: WP_090648471.1

15. Porphobilinogen synthase, EC 4.2.1.24
   2 5-Amino-4-oxopentanoate => H+ + 2 H2O + Porphobilinogen  (cytosol)
   Genes: WP_090643365.1

16. Hydroxymethylbilane synthase, EC 4.3.1.8
   H2O + 4 Porphobilinogen => Hydroxymethylbilane + 4 Ammonium  (cytosol)
   Genes: WP_090649683.1

17. Uroporphyrinogen-III synthase, EC 4.2.1.75
   Hydroxymethylbilane => H2O + Uroporphyrinogen III  (cytosol)

18. Uroporphyrinogen methyltransferase, EC 2.1.1.107
   2 S-Adenosyl-L-methionine + Uroporphyrinogen III => 2 S-Adenosyl-L-homocysteine + Dihydrosirohydrochlorin + H+  (cytosol)
   Genes: WP_090647719.1 or WP_090649908.1

19. Sirohydrochlorin dehydrogenase (NAD), EC 1.3.1.76
   Dihydrosirohydrochlorin + NAD+ => H+ + NADH + Sirohydrochlorin  (cytosol)
   Genes: WP_090647719.1 or WP_090649908.1

20. Sirohydrochlorin ferrochelatase, EC 4.99.1.4
   Fe2+ + Sirohydrochlorin => 3 H+ + Siroheme  (cytosol)
   Genes: WP_090647719.1 or WP_090649908.1

21. Uroporphyrinogen decarboxylase (uroporphyrinogen III), EC 4.1.1.37
   4 H+ + Uroporphyrinogen III => 4 CO2 + Coproporphyrinogen III  (cytosol)
   Genes: WP_090649844.1

22. Coproporphyrinogen oxidase (O2 required), EC 1.3.3.3
   Coproporphyrinogen III + 2 H+ + O2 => 2 CO2 + 2 H2O + Protoporphyrinogen IX  (cytosol)
   Genes: WP_090646073.1

23. Protoporphyrinogen oxidase (aerobic), EC 1.3.3.4
   1.5 O2 + Protoporphyrinogen IX => 3 H2O + Protoporphyrin  (cytosol)
   Genes: WP_090646782.1 or WP_090649841.1

24. Ferrochelatase, EC 4.99.1.1
   Fe2+ + Protoporphyrin => 2 H+ + Protoheme  (cytosol)
   Genes: WP_090649842.1

25. Heme O synthase, EC 2.5.1.-
   Farnesyl diphosphate + H2O + Protoheme => Heme O + Diphosphate  (cytosol)
   Genes: WP_090646016.1

26. Oxygen Independent coproporphyrinogen-III oxidase, EC 1.3.99.22
   2 S-Adenosyl-L-methionine + Coproporphyrinogen III => 2 CO2 + 2 5'-Deoxyadenosine + 2 L-Methionine + Protoporphyrinogen IX  (cytosol)
   Genes: WP_090644279.1 or WP_090649798.1

27. 5'-deoxyadenosine nuclosidase
   5'-Deoxyadenosine + H2O => 5'-deoxyribose + Adenine  (cytosol)

28. O-Phospho-4-hydroxy-L-threonine:2-oxoglutarate aminotransferase, EC 2.6.1.52
   L-Glutamate + 2-Oxo-3-hydroxy-4-phosphobutanoate <=> 2-Oxoglutarate + O-Phospho-4-hydroxy-L-threonine  (cytosol)

29. 4-Hydroxy-L-threonine synthase, EC 4.2.3.1
   H2O + O-Phospho-4-hydroxy-L-threonine => 4-Hydroxy-L-threonine + Phosphate  (cytosol)
   Genes: WP_090649926.1

30. Pyridoxine 5'-phosphate synthase
   1-deoxy-D-xylulose 5-phosphate + NAD+ + O-Phospho-4-hydroxy-L-threonine => CO2 + H+ + 2 H2O + NADH + Pyridoxine 5'-phosphate + Phosphate  (cytosol)
   Genes: WP_090642853.1 and WP_090643405.1

31. Pyridoxine 5'-phosphate oxidase, EC 1.4.3.5
   O2 + Pyridoxine 5'-phosphate => Hydrogen peroxide + Pyridoxal 5'-phosphate  (cytosol)
   Genes: WP_090643790.1

32. D-alanine transaminase
   D-Alanine + Pyridoxal 5'-phosphate => Pyridoxamine 5'-phosphate + Pyruvate  (cytosol)
   Genes: WP_090643351.1

33. Pyridoxamine 5'-phosphate oxidase, EC 1.4.3.5
   H2O + O2 + Pyridoxamine 5'-phosphate => Hydrogen peroxide + Ammonium + Pyridoxal 5'-phosphate  (cytosol)
   Genes: WP_090643790.1

34. Alanine transaminase
   L-Alanine + Pyridoxal 5'-phosphate => Pyridoxamine 5'-phosphate + Pyruvate  (cytosol)
   Genes: WP_090643351.1

35. S-adenosylmethione:2-demthylmenaquinole methyltransferase (menaquinone 8), EC 2.1.1.163
   2-Demethylmenaquinol 8 + S-Adenosyl-L-methionine => S-Adenosyl-L-homocysteine + H+ + Menaquinol 8  (cytosol)
   Genes: WP_090644871.1 or WP_090645481.1 or WP_090650914.1

36. 4-amino-2-methyl-5-phosphomethylpyrimidine synthetase
   5-amino-1-(5-phospho-D-ribosyl)imidazole + H2O => 4-Amino-2-methyl-5-phosphomethylpyrimidine + 2 Formate + 4 H+  (cytosol)
   Genes: WP_090644425.1

37. Phosphomethylpyrimidine kinase, EC 2.7.4.7
   4-Amino-2-methyl-5-phosphomethylpyrimidine + ATP => 2-Methyl-4-amino-5-hydroxymethylpyrimidine diphosphate + ADP  (cytosol)
   Genes: WP_090645397.1

38. Thiamine-phosphate diphosphorylase, EC 2.5.1.3
   2-Methyl-4-amino-5-hydroxymethylpyrimidine diphosphate + 4-Methyl-5-(2-phosphoethyl)-thiazole + H+ => Diphosphate + Thiamin monophosphate  (cytosol)
   Genes: WP_090645397.1

39. Thiamine-phosphate kinase, EC 2.7.4.16
   ATP + Thiamin monophosphate => ADP + Thiamine diphosphate  (cytosol)
   Genes: WP_090643330.1

40. 4-amino-2-methyl-5-phosphomethylpyrimidine synthetase
   5-amino-1-(5-phospho-D-ribosyl)imidazole + H2O + NAD+ => 4-Amino-2-methyl-5-phosphomethylpyrimidine + 2 Formate + 3 H+ + NADH  (cytosol)
   Genes: WP_090644425.1

41. Aspartate 1-decarboxylase, EC 4.1.1.15
   L-Aspartate + H+ => Beta-Alanine + CO2  (cytosol)
   Genes: WP_090649089.1

42. Pantothenate synthase, EC 6.3.2.1
   Beta-Alanine + ATP + (R)-Pantoate => AMP + H+ + (R)-Pantothenate + Diphosphate  (cytosol)
   Genes: WP_090650525.1

43. Pantothenate kinase, EC 2.7.1.33
   ATP + (R)-Pantothenate => D-4'-Phosphopantothenate + ADP + H+  (cytosol)
   Genes: WP_090643052.1

44. Phosphopantothenate-cysteine ligase, EC 6.3.2.5
   D-4'-Phosphopantothenate + CTP + L-Cysteine => N-((R)-4-Phosphopantothenoyl)-L-cysteine + CMP + H+ + Diphosphate  (cytosol)
   Genes: WP_090650919.1

45. Phosphopantothenoylcysteine decarboxylase, EC 4.1.1.36
   N-((R)-4-Phosphopantothenoyl)-L-cysteine + H+ => CO2 + Pantetheine 4'-phosphate  (cytosol)
   Genes: WP_090650919.1

46. Pantetheine-phosphate adenylyltransferase, EC 2.7.7.3
   ATP + H+ + Pantetheine 4'-phosphate => Dephospho-CoA + Diphosphate  (cytosol)
   Genes: WP_090643463.1

47. Dephospho-CoA kinase, EC 2.7.1.24
   ATP + Dephospho-CoA => ADP + CoA + H+  (cytosol)
   Genes: WP_090649851.1

48. L-aspartate oxidase, EC 1.5.99
   L-Aspartate + Fumarate => H+ + Iminoaspartate + Succinate  (cytosol)
   Genes: WP_090644823.1

49. Quinolinate synthase, EC 2.5.1.72
   Dihydroxyacetone phosphate + Iminoaspartate => 2 H2O + Phosphate + Quinolinate  (cytosol)
   Genes: WP_090644821.1

50. Nicotinate-nucleotide diphosphorylase (carboxylating), EC 2.4.2.19
   2 H+ + 5-Phospho-alpha-D-ribose 1-diphosphate + Quinolinate => CO2 + Nicotinate D-ribonucleotide + Diphosphate  (cytosol)
   Genes: WP_090644826.1

51. Biotin synthase (ala-L producing)
   L-Cysteine + Dethiobiotin => L-Alanine + Biotin + 2 H+  (cytosol)
   Genes: WP_090649133.1

52. Biotin synthase, EC 2.8.1.6
   Dethiobiotin + 2 Sulfur <=> Biotin + Hydrogen sulfide  (cytosol)

53. Biotin synthase, EC 2.8.1.6
   S-Adenosyl-L-methionine + Dethiobiotin + Sulfur => Biotin + 5'-Deoxyadenosine + H+ + L-Methionine  (cytosol)
   Genes: WP_090649133.1

54. Cyclic pyranopterin monophosphate synthase, EC 4.1.99.18
   GTP + H2O => Cyclic pyranopterin monophosphate + Diphosphate  (cytosol)
   Genes: WP_090644976.1 and WP_090648893.1

55. Molybdopterin synthase
   Cyclic pyranopterin monophosphate + Cu2+ + 2 MoaD Protein with thiocarboxylate => 5 H+ + 2 MoaD Protein with carboxylate + Molybdopterin  (cytosol)
   Genes: WP_090644980.1 and WP_090646149.1

56. Molybdopterin synthase sulfurylase
   ATP + H+ + MoaD Protein with carboxylate => MoaD Protein with bound AMP + Diphosphate  (cytosol)

57. MoaD sulfuration (nadh, assumed)
   IscS with bound sulfur + MoaD Protein with bound AMP + NADH => AMP + IscS sulfur acceptor protein + MoaD Protein with thiocarboxylate + NAD+  (cytosol)
   Genes: WP_090642964.1 and WP_090644980.1

58. ISC Cysteine desulfuration
   L-Cysteine + IscS sulfur acceptor protein => L-Alanine + IscS with bound sulfur  (cytosol)
   Genes: WP_090642964.1

59. Thiazole phosphate synthesis
   ATP + Dehydroglycine + 1-deoxy-D-xylulose 5-phosphate + H+ + IscS with bound sulfur + NADPH => 4-Methyl-5-(2-phosphoethyl)-thiazole + AMP + CO2 + 2 H2O + IscS sulfur acceptor protein + NADP+ + Diphosphate  (cytosol)
   Genes: WP_090642922.1 and WP_090642964.1 and WP_090645213.1 and WP_090650743.1

60. Molybdopterin adenylyltransferase, EC 2.7.7.75
   ATP + H+ + Molybdopterin => Adenylated molybdopterin + Diphosphate  (cytosol)
   Genes: WP_090649317.1

61. Bis-molybdenum cofactor synthase
   Molybdenum cofactor + Adenylated molybdopterin => AMP + Bis-molybdenum cofactor + Cu2+  (cytosol)
   Genes: WP_090649314.1

62. Bis-molybdopterin guanine dinucleotide synthase (single GDP)
   Bis-molybdenum cofactor + GTP + H+ => Bis-molybdopterin mono-guanine dinucleotide + Diphosphate  (cytosol)
   Genes: WP_090649595.1

63. Bis-molybdopterin guanine dinucleotide synthase
   Bis-molybdopterin mono-guanine dinucleotide + GTP + H+ => Bis-molybdopterin guanine dinucleotide + Diphosphate  (cytosol)
   Genes: WP_090649595.1

64. Molybdenum cofactor synthase
   2 H+ + Molybdate + Adenylated molybdopterin => AMP + Cu2+ + H2O + Molybdenum cofactor  (cytosol)
   Genes: WP_090649314.1

65. 3,4-Dihydroxy-2-butanone-4-phosphate synthase, EC 4.1.99.12
   D-Ribulose 5-phosphate => 3,4-dihydroxy-2-butanone 4-phosphate + Formate + H+  (cytosol)
   Genes: WP_090643341.1

66. Riboflavin synthase, EC 2.5.1.78
   4-(1-D-Ribitylamino)-5-aminouracil + 3,4-dihydroxy-2-butanone 4-phosphate => 6,7-Dimethyl-8-(1-D-ribityl)lumazine + 2 H2O + Phosphate  (cytosol)

67. Riboflavin synthase, EC 2.5.1.9
   2 6,7-Dimethyl-8-(1-D-ribityl)lumazine => 4-(1-D-Ribitylamino)-5-aminouracil + Riboflavin  (cytosol)
   Genes: WP_090643339.1 or WP_090643343.1

68. Riboflavin kinase, EC 2.7.1.26
   ATP + Riboflavin => ADP + FMN + H+  (cytosol)
   Genes: WP_090644450.1

69. FMN adenylyltransferase, EC 2.7.7.2
   ATP + FMN + H+ => FAD + Diphosphate  (cytosol)
   Genes: WP_090644450.1

70. FMN reductase, EC 1.5.1.42
   FMN + H+ + NADH => Reduced FMN + NAD+  (cytosol)
   Genes: WP_090645692.1

71. 1,4-dihydroxy-2-napthoyl-CoA synthase
   H+ + O-Succinylbenzoyl-CoA => 1,4-dihydroxy-2-napthoyl-CoA + H2O  (cytosol)

72. 1,4-dihydroxy-2-napthoyl-CoA thioesterase
   1,4-dihydroxy-2-napthoyl-CoA + H2O => CoA + 1,4-Dihydroxy-2-naphthoate + H+  (cytosol)
   Genes: WP_090650260.1

73. 1,4-dihydroxy-2-naphthoate octaprenyltransferase
   1,4-Dihydroxy-2-naphthoate + All-trans-Octaprenyl diphosphate => 2-Demethylmenaquinone 8 + CO2 + H+ + Diphosphate  (cytosol)

74. S-adenosylmethione:2-demethylmenaquinone methyltransferase
   2-Demethylmenaquinone 8 + S-Adenosyl-L-methionine => S-Adenosyl-L-homocysteine + H+ + Menaquinone 8  (cytosol)
   Genes: WP_090650914.1

75. 1-Deoxy-D-xylulose kinase, EC 2.7.1
   ATP + 1-deoxy-D-xylulose => ADP + 1-deoxy-D-xylulose 5-phosphate + H+  (cytosol)

76. 1-deoxy-D-xylulose reductoisomerase, EC 1.1.1.267
   1-deoxy-D-xylulose 5-phosphate + H+ + NADPH => 2-C-methyl-D-erythritol 4-phosphate + NADP+  (cytosol)
   Genes: WP_090643269.1

77. 2-C-methyl-D-erythritol 4-phosphate cytidylyltransferase, EC 2.7.7.60
   2-C-methyl-D-erythritol 4-phosphate + CTP + H+ => 4-(cytidine 5'-diphospho)-2-C-methyl-D-erythritol + Diphosphate  (cytosol)

78. 4-(cytidine 5'-diphospho)-2-C-methyl-D-erythritol kinase, EC 2.7.1.148
   4-(cytidine 5'-diphospho)-2-C-methyl-D-erythritol + ATP => 2-phospho-4-(cytidine 5'-diphospho)-2-C-methyl-D-erythritol + ADP + H+  (cytosol)
   Genes: WP_090648161.1

79. 2-C-methyl-D-erythritol 2,4-cyclodiphosphate synthase, EC 4.6.1.12
   2-phospho-4-(cytidine 5'-diphospho)-2-C-methyl-D-erythritol => 2-C-methyl-D-erythritol 2,4-cyclodiphosphate + CMP  (cytosol)
   Genes: WP_090643165.1

80. 2C-methyl-D-erythritol 2,4 cyclodiphosphate dehydratase
   2-C-methyl-D-erythritol 2,4-cyclodiphosphate + NADH => 1-hydroxy-2-methyl-2-(E)-butenyl 4-diphosphate + H2O + NAD+  (cytosol)
   Genes: WP_090650355.1

81. 1-hydroxy-2-methyl-2-(E)-butenyl 4-diphosphate reductase (dmpp), EC 1.17.1.2
   H+ + 1-hydroxy-2-methyl-2-(E)-butenyl 4-diphosphate + NADH => Dimethylallyl diphosphate + H2O + NAD+  (cytosol)
   Genes: WP_090646089.1 or WP_090646984.1

82. Dimethylallyltranstransferase, EC 2.5.1.1
   Dimethylallyl diphosphate + Isopentenyl diphosphate => Geranyl diphosphate + Diphosphate  (cytosol)
   Genes: WP_090645676.1 or WP_090648404.1

83. Geranyltranstransferase, EC 2.5.1.10
   Geranyl diphosphate + Isopentenyl diphosphate => Farnesyl diphosphate + Diphosphate  (cytosol)
   Genes: WP_090645676.1 or WP_090648404.1

84. Octaprenyl pyrophosphate synthase, EC 2.5.1.90
   Farnesyl diphosphate + 5 Isopentenyl diphosphate => All-trans-Octaprenyl diphosphate + 5 Diphosphate  (cytosol)
   Genes: WP_090645676.1

85. Hydroxybenzoate octaprenyltransferase, EC 2.5.1.39
   4-Hydroxybenzoate + All-trans-Octaprenyl diphosphate => 3-Octaprenyl-4-hydroxybenzoate + Diphosphate  (cytosol)
   Genes: WP_090648259.1

86. Octaprenyl-hydroxybenzoate decarboxylase, EC 4.1.1.98
   3-Octaprenyl-4-hydroxybenzoate + H+ => 2-Octaprenylphenol + CO2  (cytosol)
   Genes: WP_090644705.1 or WP_090647674.1 or (WP_090644705.1 and WP_090647674.1)

87. 2-Octaprenylphenol hydroxylase
   2-Octaprenylphenol + 0.5 O2 => 2-Octaprenyl-6-hydroxyphenol  (cytosol)
   Genes: WP_090650916.1

88. Undecaprenyl diphosphate synthase, EC 2.5.1, 2.5.1.31, 2.5.1.
   Farnesyl diphosphate + 8 Isopentenyl diphosphate => 8 Diphosphate + Undecaprenyl diphosphate  (cytosol)
   Genes: WP_090643275.1

89. 1-hydroxy-2-methyl-2-(E)-butenyl 4-diphosphate reductase (ipdp), EC 1.17.1.2
   H+ + 1-hydroxy-2-methyl-2-(E)-butenyl 4-diphosphate + NADH => H2O + Isopentenyl diphosphate + NAD+  (cytosol)
   Genes: WP_090646089.1 or WP_090646984.1

90. Thiazole phosphate synthesis
   ATP + L-Cysteine + 1-deoxy-D-xylulose 5-phosphate + L-Tyrosine => 4-Methyl-5-(2-phosphoethyl)-thiazole + L-Alanine + AMP + CO2 + H+ + H2O + Diphosphate + 4-Hydroxy-benzyl alcohol  (cytosol)
   Genes: WP_090643330.1

91. Erythrose 4-phosphate dehydrogenase, EC 1.2.1.72
   D-Erythrose 4-phosphate + H2O + NAD+ <=> 4-Phospho-D-erythronate + 2 H+ + NADH  (cytosol)
   Genes: WP_090645815.1

92. Erythronate 4-phosphate (4per) dehydrogenase, EC 1.1.1.290
   4-Phospho-D-erythronate + NAD+ <=> H+ + NADH + 2-Oxo-3-hydroxy-4-phosphobutanoate  (cytosol)

93. GDP diphosphokinase, EC 2.7.6.5
   ATP + GDP => AMP + H+ + Guanosine 3',5'-bis(diphosphate)  (cytosol)
   Genes: WP_090643410.1

94. Guanosine-3',5'-bis(diphosphate) 3'-diphosphatase, EC 3.1.7.2
   H2O + Guanosine 3',5'-bis(diphosphate) => GDP + Diphosphate  (cytosol)
   Genes: WP_090643410.1

95. GTP cyclohydrolase I, EC 3.5.4.16
   GTP + H2O => 2-Amino-4-hydroxy-6-(erythro-1,2,3-trihydroxypropyl)dihydropteridine triphosphate + Formate + H+  (cytosol)
   Genes: WP_090645372.1 or WP_090648500.1

96. Dihydroneopterin triphosphate pyrophosphatase, EC 3.6.1.67
   2-Amino-4-hydroxy-6-(erythro-1,2,3-trihydroxypropyl)dihydropteridine triphosphate + H2O => Dihydroneopterin monophosphate + H+ + Diphosphate  (cytosol)
   Genes: WP_090646807.1 or WP_090647002.1 or WP_090648492.1 or WP_090648538.1 or WP_090650990.1

97. Dihydroneopterin monophosphate dephosphorylase, EC 3.6.1.-
   Dihydroneopterin monophosphate + H2O => Dihydroneopterin + Phosphate  (cytosol)
   Genes: WP_090647002.1 or WP_090650990.1

98. Dihydroneopterin aldolase reversible, EC 4.1.2.25
   Dihydroneopterin <=> 6-hydroxymethyl dihydropterin + Glycolaldehyde  (cytosol)
   Genes: WP_090645838.1 or WP_090646946.1

99. 6-hydroxymethyl-dihydropterin pyrophosphokinase, EC 2.7.6.3
   6-hydroxymethyl dihydropterin + ATP => 6-hydroxymethyl-dihydropterin pyrophosphate + AMP + H+  (cytosol)
   Genes: WP_090642762.1

100. GTP cyclohydrolase II (25drapp), EC 3.5.4.25
   GTP + 3 H2O => 2,5-Diamino-6-(ribosylamino)-4-(3H)-pyrimidinone 5'-phosphate + Formate + 2 H+ + Diphosphate  (cytosol)
   Genes: WP_090643341.1

101. Diaminohydroxyphosphoribosylaminopryrimidine deaminase (25drapp), EC 3.5.4.26
   2,5-Diamino-6-(ribosylamino)-4-(3H)-pyrimidinone 5'-phosphate + H+ + H2O => 5-Amino-6-(5'-phosphoribosylamino)uracil + Ammonium  (cytosol)
   Genes: WP_090643346.1 or WP_090650347.1

102. 5-amino-6-(5-phosphoribosylamino)uracil reductase, EC 1.1.1.193
   5-Amino-6-(5'-phosphoribosylamino)uracil + H+ + NADPH => 5-Amino-6-(5'-phosphoribitylamino)uracil + NADP+  (cytosol)
   Genes: WP_090643346.1 or WP_090650347.1

103. Pyrimidine phosphatase, EC 3.1.3.-
   5-Amino-6-(5'-phosphoribitylamino)uracil + H2O => 4-(1-D-Ribitylamino)-5-aminouracil + Phosphate  (cytosol)

104. GTP diphosphokinase, EC 2.7.6.5
   ATP + GTP => AMP + Guanosine 3'-diphosphate 5'-triphosphate + H+  (cytosol)
   Genes: WP_090643410.1

105. Guanosine 3'-diphosphate 5'-triphosphate 3'-diphosphatase, EC 3.1.7.2
   Guanosine 3'-diphosphate 5'-triphosphate + H2O => GTP + Diphosphate  (cytosol)
   Genes: WP_090643410.1

106. Hydroxymethylpyrimidine kinase (ATP), EC 2.7.1.49
   4-Amino-5-hydroxymethyl-2-methylpyrimidine + ATP => 4-Amino-2-methyl-5-phosphomethylpyrimidine + ADP + H+  (cytosol)
   Genes: WP_090645397.1

107. Lipoyl(octanoyl) transferase
   H+ + Octanoyl-ACP (n-C8:0ACP) => Acyl carrier protein + Octanoate (protein bound)  (cytosol)
   Genes: WP_090650534.1

108. Lipoate synthase
   [4Fe-4S] iron-sulfur cluster + 2 S-Adenosyl-L-methionine + H+ + NAD+ + Octanoate (protein bound) => [2Fe-2S] iron-sulfur cluster + 2 5'-Deoxyadenosine + 2 Fe2+ + Lipoate (protein bound) + 2 L-Methionine + NADH  (cytosol)
   Genes: WP_090643173.1

109. Biotin synthase
   [2Fe-2S] iron-sulfur cluster + S-Adenosyl-L-methionine + Dethiobiotin => [2Fe-1S] desulfurated iron-sulfur cluster + Biotin + 5'-Deoxyadenosine + H+ + L-Methionine  (cytosol)
   Genes: WP_090649133.1

110. SUF [2Fe-2S] regeneration
   [2Fe-1S] desulfurated iron-sulfur cluster + ATP + H2O + SufBCD scaffold complex + SufSE with bound sulfur => ADP + 5 H+ + Phosphate + SufBCD with bound [2Fe-2S] cluster + SufSE sulfur acceptor complex  (cytosol)
   Genes: WP_090642966.1 and WP_090642969.1 and WP_090642971.1 and WP_090642974.1 and WP_090650865.1

111. SUF [2Fe-2S] Synthesis II
   ATP + FADH2 + 2 Fe2+ + H2O + SufBCD with bound [2Fe-2S] cluster + 2 SufSE with bound sulfur => ADP + FAD + 7 H+ + Phosphate + SufBCD with two bound [2Fe-2S] clusters + 2 SufSE sulfur acceptor complex  (cytosol)

112. SUF [4Fe-4S] Reduction
   FADH2 + 2 H+ + SufBCD with two bound [2Fe-2S] clusters => FAD + SufBCD with bound [4Fe-4S] cluster  (cytosol)
   Genes: WP_090642966.1 and WP_090642969.1 and WP_090642971.1

113. SUF [4Fe-4S] Transfer
   4 H+ + SufBCD with bound [4Fe-4S] cluster => [4Fe-4S] iron-sulfur cluster + SufBCD scaffold complex  (cytosol)
   Genes: WP_090642966.1 and WP_090642969.1 and WP_090642971.1 and WP_090646055.1

114. Iron-sulfur cluster damage (peroxide, spontaneous)
   2 [4Fe-4S] iron-sulfur cluster + 2 H+ + Hydrogen peroxide => 2 [3Fe-4S] damaged iron-sulfur cluster + 2 Fe3+ + 2 H2O  (cytosol)
   Genes: none (spontaneous)

115. Iron-sulfur cluster repair
   [3Fe-4S] damaged iron-sulfur cluster + Fe2+ => [4Fe-4S] iron-sulfur cluster  (cytosol)
   Genes: WP_090648906.1

116. SUF Cysteine desulfuration
   L-Cysteine + SufSE sulfur acceptor complex => L-Alanine + SufSE with bound sulfur  (cytosol)
   Genes: WP_090642974.1 and WP_090650865.1

117. SUF [2Fe-2S] Transfer
   4 H+ + SufBCD with bound [2Fe-2S] cluster => [2Fe-2S] iron-sulfur cluster + SufBCD scaffold complex  (cytosol)
   Genes: WP_090642966.1 and WP_090642969.1 and WP_090642971.1 and WP_090646055.1

118. 3-methyl-2-oxobutanoate hydroxymethyltransferase, EC 2.1.2.11
   3-Methyl-2-oxobutanoate + H2O + 5,10-Methylenetetrahydrofolate => 2-Dehydropantoate + 5,6,7,8-Tetrahydrofolate  (cytosol)
   Genes: WP_090642791.1

119. 2-dehydropantoate 2-reductase, EC 1.1.1.169
   2-Dehydropantoate + H+ + NADPH => NADP+ + (R)-Pantoate  (cytosol)
   Genes: WP_090649660.1

120. NAD diphosphatase, EC 3.6.1.9
   H2O + NAD+ => AMP + 2 H+ + NMN  (cytosol)
   Genes: WP_090645790.1

121. Nicotinamide-nucleotide adenylyltransferase, EC 2.7.7.18
   ATP + H+ + NMN => NAD+ + Diphosphate  (cytosol)
   Genes: WP_090648769.1

122. NAD kinase, EC 2.7.1.23
   ATP + NAD+ => ADP + H+ + NADP+  (cytosol)
   Genes: WP_090644570.1

123. Nicotinic acid mononucleotide pyrophosphorylase, EC 6.3.4.21
   ATP + H2O + Nicotinate + 5-Phospho-alpha-D-ribose 1-diphosphate => ADP + Nicotinate D-ribonucleotide + Phosphate + Diphosphate  (cytosol)
   Genes: WP_090648434.1

124. Tyrosine lyase, EC 4.1.99.19
   S-Adenosyl-L-methionine + NADPH + L-Tyrosine => P-Cresol + 5'-Deoxyadenosine + Dehydroglycine + H+ + L-Methionine + NADP+  (cytosol)
   Genes: WP_090642923.1

Genes: WP_090649926.1, WP_090642841.1, WP_090643233.1, WP_090649124.1, WP_090643351.1, WP_090644871.1, WP_090645481.1, WP_090650914.1, WP_090644425.1, WP_090643346.1, WP_090650347.1, WP_090649089.1, WP_090644823.1, WP_090649314.1, WP_090649595.1, WP_090649133.1, WP_090648161.1, WP_090644976.1, WP_090648893.1, WP_090646073.1, WP_090644279.1, WP_090649798.1, WP_090643341.1, WP_090646208.1, WP_090646182.1, WP_090646892.1, WP_090650260.1, WP_090645838.1, WP_090646946.1, WP_090645676.1, WP_090648404.1, WP_090646089.1, WP_090646984.1, WP_090647002.1, WP_090650990.1, WP_090646807.1, WP_090648492.1, WP_090648538.1, WP_090649851.1, WP_090649660.1, WP_090643269.1, WP_090645815.1, WP_090647895.1, WP_090649842.1, WP_090648906.1, WP_090644450.1, WP_090645692.1, WP_090648471.1, WP_090643410.1, WP_090643245.1, WP_090643933.1, WP_090648388.1, WP_090644165.1, WP_090649802.1, WP_090645372.1, WP_090648500.1, WP_090648259.1, WP_090646016.1, WP_090649683.1, WP_090645397.1, WP_090642762.1, WP_090642964.1, WP_090650534.1, WP_090643173.1, WP_090650355.1, WP_090643165.1, WP_090644980.1, WP_090642791.1, WP_090649317.1, WP_090646149.1, WP_090645790.1, WP_090644570.1, WP_090648434.1, WP_090648769.1, WP_090644826.1, WP_090644705.1, WP_090647674.1, WP_090650916.1, WP_090650525.1, WP_090643790.1, WP_090642853.1, WP_090643405.1, WP_090643052.1, WP_090643365.1, WP_090650919.1, WP_090646782.1, WP_090649841.1, WP_090643463.1, WP_090644821.1, WP_090643339.1, WP_090643343.1, WP_090642966.1, WP_090642969.1, WP_090642971.1, WP_090642974.1, WP_090650865.1, WP_090646055.1, WP_090647897.1, WP_090647719.1, WP_090649908.1, WP_090643330.1, WP_090642922.1, WP_090645213.1, WP_090650743.1, WP_090642923.1, WP_090643275.1, WP_090649844.1

Subsystem: Cofactor and Prosthetic Group Biosynthesis